Menaquinone biosynthesis in Algisphaera agarilytica

Class: Quinol/quinone metabolism. Proteins placed by automatic annotation (unreviewed entries).

Sub-pathway: menaquinol from 1,4-dihydroxy-2-naphthoate
Step 2 of 2: demethylmenaquinone methyltransferase (EC 2.1.1.163). Genes: menG (HNQ40_002924, A0A7X0LMK5)
  a 2-demethylmenaquinol + S-adenosyl-L-methionine = a menaquinol + S-adenosyl-L-homocysteine + H(+) [RHEA:42640]

Not placed at a step:
Member: aminodeoxyfutalosine synthase (EC 2.5.1.120). Genes: mqnE (HNQ40_002861, A0A7X0LL23)
  3-[(1-carboxyvinyl)-oxy]benzoate + S-adenosyl-L-methionine + H2O = 6-amino-6-deoxyfutalosine + hydrogencarbonate + L-methionine + H(+) [RHEA:33075]
Member: 5,8-dihydroxy-2-naphthoate synthase (EC 4.1.99.29). Genes: mqnD (HNQ40_001593, A0A7X0H665)
  cyclic dehypoxanthinylfutalosinate = 1,4-dihydroxy-6-naphthoate + dihydroxyacetone [RHEA:33087]
Member: chorismate dehydratase (EC 4.2.1.151). Genes: mqnA (HNQ40_002647, A0A7X0H7T5)
  chorismate = 3-[(1-carboxyvinyl)-oxy]benzoate + H2O [RHEA:40051]
